One subsystem of Gut microbiome atlas model msp_0293, a genome-scale metabolic model of unclassified Bacteroides (metagenomic species pangenome msp_0293): 11 reactions.
The model file names no subsystems; reactions are grouped by the subsystem or pathway that their identifiers have in BiGG, VMH, KEGG or MetaCyc, so a group may be only a fragment of its pathway.

1. 1-(5-Phospho-D-ribosyl)-ATP:pyrophosphate phosphoribosyl-transferase, EC 2.4.2.17
   ATP + PRPP => PPi + Phosphoribosyl-ATP  (cytosol)

2. Phosphoribosyl-ATP pyrophosphohydrolase, EC 3.6.1.31
   H2O + Phosphoribosyl-ATP => PPi + Phosphoribosyl-AMP  (cytosol)

3. 1-(5-phospho-D-ribosyl)-AMP 1,6-hydrolase, EC 3.5.4.19
   H2O + Phosphoribosyl-AMP <=> phosphoribosylformiminoaicar-phosphate  (cytosol)

4. N-(5'-Phospho-D-ribosylformimino)-5-amino-1-, EC 5.3.1.16
   phosphoribosylformiminoaicar-phosphate <=> phosphoribulosylformimino-AICAR-phosphate  (cytosol)

5. Imidazole-glycerol-3-phosphate synthase, EC 2.4.2.-, 4.1.3.-, 4.3.2.10
   L-Glutamine + phosphoribulosylformimino-AICAR-phosphate => L-Glutamate + H+ + D-erythro-imidazol-glycerol-phosphate + AICAR  (cytosol)

6. 5-Formiminotetrahydrofolate:L-glutamate N-formiminotransferase, EC 2.1.2.5
   L-Glutamate + 5-Formiminotetrahydrofolate <=> Tetrahydrofolate + N-Formimino-L-glutamate  (cytosol)

7. 5-Amino-2-oxopentanoate:2-oxoglutarate aminotransferase, EC 2.6.1.9
   2-Oxoglutarate + L-histidinol-phosphate <=> L-Glutamate + imidazole acetol-phosphate  (cytosol)

8. D-erythro-1-(Imidazol-4-yl)glycerol 3-phosphate hydro-lyase, EC 4.2.1.19
   D-erythro-imidazol-glycerol-phosphate => H2O + imidazole acetol-phosphate  (cytosol)

9. Nalpha-(beta-alanyl)-L-histidine hydrolase, EC 3.4.13.3, 3.4.13.20
   H2O + Carnosine <=> beta-Alanine + L-Histidine  (cytosol)

10. L-Histidinol-phosphate phosphohydrolase, EC 3.1.3.15
   H2O + L-histidinol-phosphate => Phosphate + H+ + L-Histidinol  (cytosol)

11. Imidazole acetaldehyde:NAD+ oxidoreductase, EC 1.2.1.3
   H2O + NAD + Imidazole acetaldehyde => NADH + 2 H+ + 4-Imidazoleacetate  (cytosol)

Subsystem: Histidine metabolism